One carbon pool by folate - Babesia bigemina
KEGG pathway bbig00670
Organism: Babesia bigemina (Eukaryotes > Protists > Alveolates > Apicomplexans)
The steps and any description are KEGG's general ones. This genome's genes are matched to them by orthology.
Class: Metabolism > Metabolism of cofactors and vitamins

Reactions:
- Tetrahydrofolate <=> 5,10-Methylenetetrahydrofolate. 5,10-Methylenetetrahydrofolate + Glycine + H2O <=> Tetrahydrofolate + L-Serine (R00945, EC 2.1.2.1). Catalysed by glycine hydroxymethyltransferase: BBBOND_0208910.
- 5,10-Methylenetetrahydrofolate <=> Dihydrofolate. dUMP + 5,10-Methylenetetrahydrofolate <=> Dihydrofolate + dTMP (R02101, EC 2.1.1.45). Catalysed by dihydrofolate reductase / thymidylate synthase: BBBOND_0200560.
- Dihydrofolate <=> Tetrahydrofolate. Tetrahydrofolate + NAD+ <=> Dihydrofolate + NADH + H+ (R00936, EC 1.5.1.3). Catalysed by dihydrofolate reductase / thymidylate synthase: BBBOND_0200560.
- Dihydrofolate <=> Tetrahydrofolate. Tetrahydrofolate + NADP+ <=> Dihydrofolate + NADPH + H+ (R00939, EC 1.5.1.3). Catalysed by dihydrofolate reductase / thymidylate synthase: BBBOND_0200560.
- Folate => Tetrahydrofolate. Tetrahydrofolate + 2 NAD+ <=> Folate + 2 NADH + 2 H+ (R00937, EC 1.5.1.3). Catalysed by dihydrofolate reductase / thymidylate synthase: BBBOND_0200560.
- Folate => Tetrahydrofolate. Tetrahydrofolate + 2 NADP+ <=> Folate + 2 NADPH + 2 H+ (R00940, EC 1.5.1.3). Catalysed by dihydrofolate reductase / thymidylate synthase: BBBOND_0200560.
- Folate <=> Dihydrofolate. Dihydrofolate + NAD+ <=> Folate + NADH + H+ (R02235, EC 1.5.1.3). Catalysed by dihydrofolate reductase / thymidylate synthase: BBBOND_0200560.
- Folate <=> Dihydrofolate. Dihydrofolate + NADP+ <=> Folate + NADPH + H+ (R02236, EC 1.5.1.3). Catalysed by dihydrofolate reductase / thymidylate synthase: BBBOND_0200560.

Compounds on the reference map, across all species:
Tetrahydrofolate; 5,10-Methylenetetrahydrofolate; 10-Formyltetrahydrofolate; Dihydrofolate; 5-Methyltetrahydrofolate; 5,10-Methenyltetrahydrofolate; Folate; 5-Formiminotetrahydrofolate; Folinic acid

Related pathways:
- Folate biosynthesis
